Chchd1
Organism: Rattus norvegicus (translated from human by orthology)
Evidence: text mining, prediction, high-throughput screens or automatic expansion of pathway diagrams; not curated as such by hand
Identifier: A6KKP9

Text-mined or predicted regulation:
1. Transcription factors without a cited paper, each regulates transcription of Chchd1: E2f4 [ARACNe-GTEx, PAZAR, DoRothEA confidence D]; Ets1, Fos [PAZAR, DoRothEA confidence D]